Organism: Ramlibacter lithotrophicus. Proteins placed by automatic annotation (unreviewed entries).

Sub-pathway: L-kynurenine from L-tryptophan
Step 1 of 2: tryptophan 2,3-dioxygenase (EC 1.13.11.11). Genes: kynA (RAMLITH_16315, A0A7X6I7H7)
  L-tryptophan + O2 = N-formyl-L-kynurenine [RHEA:24536]
Step 2 of 2: arylformamidase (EC 3.5.1.9). Genes: kynB (RAMLITH_16305, A0A7X6I7K4)
  N-formyl-L-kynurenine + H2O = L-kynurenine + formate + H(+) [RHEA:13009]

Pathway: L-tryptophan degradation via kynurenine pathway (amino-acid degradation) in Ramlibacter lithotrophicus.
